A KEGG organism pathway
Organism: Fusobacterium pseudoperiodonticum (Prokaryotes > Bacteria > Fusobacteriota > Fusobacterium)
Genes are placed on KEGG's reference pathway by orthology. The organism may not use every step.

[Reactions]
* D-Ribose 5-phosphate + D-Glyceraldehyde 3-phosphate + L-Glutamine => Pyridoxal phosphate. D-Ribose 5-phosphate + D-Glyceraldehyde 3-phosphate + L-Glutamine <=> Pyridoxal phosphate + L-Glutamate + 3 H2O + Orthophosphate (R10089, EC 4.3.3.6). Catalysed by pyridoxal 5'-phosphate synthase pdxS subunit: CTM68_03225.
* O-Phospho-4-hydroxy-L-threonine => 4-Hydroxy-L-threonine. O-Phospho-4-hydroxy-L-threonine + H2O <=> 4-Hydroxy-L-threonine + Orthophosphate (R05086, EC 4.2.3.1). Catalysed by threonine synthase: CTM68_02015.
* Pyridoxal => Pyridoxal phosphate. ATP + Pyridoxal <=> ADP + Pyridoxal phosphate (R00174, EC 2.7.1.35). Catalysed by pyridoxine kinase: CTM68_10500.
* Pyridoxal phosphate => Pyridoxal. Pyridoxal phosphate + H2O <=> Pyridoxal + Orthophosphate (R00173, EC 3.1.3.74). Catalysed by sugar-phosphatase / pyridoxal phosphatase: CTM68_01750.
* Pyridoxine => Pyridoxine phosphate. ATP + Pyridoxine <=> ADP + Pyridoxine phosphate (R01909, EC 2.7.1.35). Catalysed by pyridoxine kinase: CTM68_10500.
* Pyridoxine phosphate => Pyridoxine. Pyridoxine + Orthophosphate <=> Pyridoxine phosphate + H2O (R01911, EC 3.1.3.74). Catalysed by sugar-phosphatase / pyridoxal phosphatase: CTM68_01750.
* Pyridoxamine => Pyridoxamine phosphate. ATP + Pyridoxamine <=> ADP + Pyridoxamine phosphate (R02493, EC 2.7.1.35). Catalysed by pyridoxine kinase: CTM68_10500.

Name of this pathway: Vitamin B6 metabolism - Fusobacterium pseudoperiodonticum
KEGG pathway fpd00750
Class: Metabolism > Metabolism of cofactors and vitamins
